L-valine biosynthesis in Novimethylophilus kurashikiensis

Class: Amino-acid biosynthesis. Proteins placed by automatic annotation (unreviewed entries).

Sub-pathway: L-valine from pyruvate
Step 1 of 4: acetolactate synthase (EC 2.2.1.6). Genes: ilvB (NMK_3268, A0A2R5FBR4), ilvH (NMK_3269, A0A2R5FDX6)
  2 pyruvate + H(+) = (2S)-2-acetolactate + CO2 [RHEA:25249]
Step 2 of 4: ketol-acid reductoisomerase (NADP(+)) (EC 1.1.1.86); ketol-acid reductoisomerase [NAD(P)(+)] (EC 1.1.1.383). Genes: ilvC (NMK_3270, A0A2R5FCS7)
  (2R)-2,3-dihydroxy-3-methylbutanoate + NADP(+) = (2S)-2-acetolactate + NADPH + H(+) [RHEA:22068]
  (2R,3R)-2,3-dihydroxy-3-methylpentanoate + NADP(+) = (S)-2-ethyl-2-hydroxy-3-oxobutanoate + NADPH + H(+) [RHEA:13493]
Step 3 of 4: dihydroxy-acid dehydratase (EC 4.2.1.9). Genes: ilvD (NMK_0830, A0A2R5F521)
  (2R)-2,3-dihydroxy-3-methylbutanoate = 3-methyl-2-oxobutanoate + H2O [RHEA:24809]
  (2R,3R)-2,3-dihydroxy-3-methylpentanoate = (S)-3-methyl-2-oxopentanoate + H2O [RHEA:27694]
Step 4 of 4: branched-chain-amino-acid transaminase (EC 2.6.1.42). Genes: ilvE (NMK_3130, A0A2R5FHC1)
  L-valine + 2-oxoglutarate = 3-methyl-2-oxobutanoate + L-glutamate [RHEA:24813]
  L-leucine + 2-oxoglutarate = 4-methyl-2-oxopentanoate + L-glutamate [RHEA:18321]
  L-isoleucine + 2-oxoglutarate = (S)-3-methyl-2-oxopentanoate + L-glutamate [RHEA:24801]
